Pathway: Arginine biosynthesis - Fluviispira sanaruensis
KEGG pathway sbf00220
Organism: Fluviispira sanaruensis (Prokaryotes > Bacteria > Bdellovibrionota > Fluviispira)
Derived from the reference map by orthology, which does not show that the pathway is active here.
Class: Metabolism > Amino acid metabolism

[Ornithine-ammonia cycle (module M00978, complete in this genome)]
1) Ammonia => L-Glutamine. ATP + L-Glutamate + Ammonia <=> ADP + Orthophosphate + L-Glutamine (R00253, EC 6.3.1.2). Catalysed by glutamine synthetase: JCM31447_19460.
2) L-Glutamine => Carbamoyl phosphate. 2 ATP + L-Glutamine + HCO3- + H2O <=> 2 ADP + Orthophosphate + L-Glutamate + Carbamoyl phosphate (R00575, EC 6.3.5.5). Catalysed by carbamoyl-phosphate synthase large subunit: carB (JCM31447_27880); carbamoyl-phosphate synthase small subunit: JCM31447_27890.
3) Carbamoyl phosphate => L-Citrulline. Carbamoyl phosphate + L-Ornithine <=> Orthophosphate + L-Citrulline (R01398, EC 2.1.3.3). Catalysed by ornithine carbamoyltransferase: JCM31447_27870.
4) L-Citrulline => N-(L-Arginino)succinate. ATP + L-Citrulline + L-Aspartate <=> AMP + Diphosphate + N-(L-Arginino)succinate (R01954, EC 6.3.4.5). Catalysed by argininosuccinate synthase: JCM31447_19450.
5) N-(L-Arginino)succinate => L-Arginine. N-(L-Arginino)succinate <=> Fumarate + L-Arginine (R01086, EC 4.3.2.1). Catalysed by argininosuccinate lyase: JCM31447_02640, argH (JCM31447_07410).
6) L-Arginine => CO2 + Ammonia. L-Arginine + 2 H2O <=> L-Ornithine + CO2 + 2 Ammonia (R13308, EC 3.5.3.27). Catalysed by arginine dihydrolase: JCM31447_10270.

[Further reactions]
L-Glutamate <=> Ammonia. L-Glutamate + NAD+ + H2O <=> 2-Oxoglutarate + Ammonia + NADH + H+ (R00243, EC 1.4.1.2). Catalysed by glutamate dehydrogenase: JCM31447_05450.
L-Arginine <=> L-Citrulline. L-Arginine + H2O <=> L-Citrulline + Ammonia (R00552, EC 3.5.3.6). Catalysed by arginine deiminase: JCM31447_06290.
L-Glutamine => Ammonia. L-Glutamine + H2O <=> L-Glutamate + Ammonia (R00256, EC 3.5.1.2, 6.3.5.5). Catalysed by glutaminase: glsA (JCM31447_09320); carbamoyl-phosphate synthase large subunit: carB; carbamoyl-phosphate synthase small subunit: JCM31447_27890; phosphoribosylformylglycinamidine synthase subunit PurQ / glutaminase: JCM31447_11660.
2-Oxoglutarate => L-Glutamate. L-Aspartate + 2-Oxoglutarate <=> Oxaloacetate + L-Glutamate (R00355, EC 2.6.1.1). Catalysed by aspartate aminotransferase: JCM31447_07590; aspartate aminotransferase: JCM31447_20410.

[Modules complete in this genome]
Arginine biosynthesis, ornithine => arginine (M00844)
Ornithine-ammonia cycle (M00978)
